One subsystem of AGORA2 Lactobacillus gasseri ERR1204024, a genome-scale metabolic model of Lactobacillus gasseri ERR1204024, version 2.01: 5 reactions and 3 genes.
Reactions are grouped by the subsystem they have in other AGORA2 strains.

reaction | equation | compartment | EC | gene rule | PMID
Dimethylallyltranstransferase | Dimethylallyl diphosphate + Isopentenyl diphosphate → Geranyl diphosphate + Diphosphate | cytoplasm | 2.5.1.1 | ERR1204024.contigs.RAST.CDS.1152 and unknown genes | -
Geranyltranstransferase | Geranyl diphosphate + Isopentenyl diphosphate → Farnesyl diphosphate + Diphosphate | cytoplasm | 2.5.1.10 | unknown genes and ERR1204024.contigs.RAST.CDS.1152 | -
Farnesyltranstransferase | Farnesyl diphosphate + Isopentenyl diphosphate → 2-trans,6-trans,10-trans-geranylgeranyl diphosphate(3-) + Diphosphate | cytoplasm | 2.5.1.29 | ERR1204024.contigs.RAST.CDS.1923 | -
Farnesyltranstransferase (Trans, Trans, Cis-Geranylgeranyl Diphosphate-Generating) | Farnesyl diphosphate + Isopentenyl diphosphate → Diphosphate + trans,trans,cis-Geranylgeranyl diphosphate | cytoplasm | 2.5.1.- | ERR1204024.contigs.RAST.CDS.1203 | -
(R)-Mevalonate:NADP+ Oxidoreductase (Coa Acylating) | CoA + (R)-mevalonate + 2 NADP+ ⇌ 2 H+ + Hydroxymethylglutaryl-CoA + 2 NADPH | cytoplasm | 1.1.1.34 | - | -

Genes: ERR1204024.contigs.RAST.CDS.1152, ERR1204024.contigs.RAST.CDS.1923, ERR1204024.contigs.RAST.CDS.1203

Subsystem: Cholesterol metabolism